Hexose metabolism in Pelusios castaneus

Class: Carbohydrate metabolism. Proteins placed by automatic annotation (unreviewed entries).

Member: aldose 1-epimerase (EC 5.1.3.3). Genes: ENSPCEG00000016954.1 (A0A8C8SMJ7)
  alpha-D-glucose = beta-D-glucose [RHEA:10264]
  alpha-D-galactose = beta-D-galactose [RHEA:28675]
Member: hexokinase (EC 2.7.1.1); glucokinase (EC 2.7.1.2). Genes: ENSPCEG00000001318.1 (A0A8C8RCC1)
  D-glucose + ATP = D-glucose 6-phosphate + ADP + H(+) [RHEA:17825]
  a D-hexose + ATP = a D-hexose 6-phosphate + ADP + H(+) [RHEA:22740]
Member: hexokinase (EC 2.7.1.1); glucokinase (EC 2.7.1.2). Genes: ENSPCEG00000001318.1 (A0A8C8RCA7), ENSPCEG00000007636.1 (A0A8C8RT41), ENSPCEG00000011507.1 (A0A8C8S2C9)
  D-glucose + ATP = D-glucose 6-phosphate + ADP + H(+) [RHEA:17825]
  a D-hexose + ATP = a D-hexose 6-phosphate + ADP + H(+) [RHEA:22740]
  D-fructose + ATP = D-fructose 6-phosphate + ADP + H(+) [RHEA:16125]
Member: hexokinase (EC 2.7.1.1); glucokinase (EC 2.7.1.2). Genes: ENSPCEG00000013228.1 (A0A8C8SAB6)
  D-glucose + ATP = D-glucose 6-phosphate + ADP + H(+) [RHEA:17825]
  a D-hexose + ATP = a D-hexose 6-phosphate + ADP + H(+) [RHEA:22740]
  D-fructose + ATP = D-fructose 6-phosphate + ADP + H(+) [RHEA:16125]
  D-mannose + ATP = D-mannose 6-phosphate + ADP + H(+) [RHEA:11028]
